MapMan bin: Photosynthesis > carbon dioxide-bicarbonate interconversion
Species: Secale cereale
Database: MapMan bin assignment (PLAZA 5.0)
Identifier: 1.5
Parent bin: Photosynthesis
Child terms with annotated genes: Photosynthesis > carbon dioxide-bicarbonate interconversion > alpha-type carbonic anhydrase (18); Photosynthesis > carbon dioxide-bicarbonate interconversion > beta-type carbonic anhydrase (8)

Photosynthesis > carbon dioxide-bicarbonate interconversion > alpha-type carbonic anhydrase (18):
GWHGASIY008784, GWHGASIY030606, GWHGASIY005667, GWHGASIY026439, GWHGASIY021992, GWHGASIY021991, GWHGASIY021994, GWHGASIY021990, GWHGASIY019270, GWHGASIY008771, GWHGASIY036434, GWHGASIY019306, GWHGASIY040253, GWHGASIY027022, GWHGASIY035590, GWHGASIY036435, GWHGASIY008774, GWHGASIY035588

Photosynthesis > carbon dioxide-bicarbonate interconversion > beta-type carbonic anhydrase (8):
- GWHGASIY026518
- GWHGASIY015292
- GWHGASIY015324
- GWHGASIY015297
- GWHGASIY043889
- GWHGASIY041081
- GWHGASIY041082
- GWHGASIY041080
